# Benzoate degradation - Sphingomonas naphthae
KEGG pathway snap00362
Organism: Sphingomonas naphthae (Prokaryotes > Bacteria > Alphaproteobacteria > Sphingomonas)
Projected from a reference pathway through KEGG orthologs, so not all of it need apply to this organism.
Class: Metabolism > Xenobiotics biodegradation and metabolism

Catechol ortho-cleavage, catechol => 3-oxoadipate (module M00568, complete in this genome):
Step 1: Catechol => cis,cis-Muconate. Catechol + Oxygen <=> cis,cis-Muconate (R00817, EC 1.13.11.1). Catalysed by catechol 1,2-dioxygenase: PQ455_02545.
Step 2: cis,cis-Muconate <=> (S)-5-Oxo-2,5-dihydrofuran-2-acetate (R06989, EC 5.5.1.1). Catalysed by muconate cycloisomerase: PQ455_02535, PQ455_04695.
Step 3: (S)-5-Oxo-2,5-dihydrofuran-2-acetate <=> 2-Oxo-2,3-dihydrofuran-5-acetate (R06990, EC 5.3.3.4). Catalysed by muconolactone D-isomerase: catC (PQ455_02540), catC (PQ455_04690).
Step 4: 2-Oxo-2,3-dihydrofuran-5-acetate => 3-Oxoadipate. 2-Oxo-2,3-dihydrofuran-5-acetate + H2O <=> 3-Oxoadipate (R02991, EC 3.1.1.24). Catalysed by 3-oxoadipate enol-lactonase / 4-carboxymuconolactone decarboxylase: pcaD (PQ455_14630).

Further reactions:
- 2-Hydroxycyclohexane-1-carbonyl-CoA => 2-Oxocyclohexane-1-carbonyl-CoA. 2-Hydroxycyclohexane-1-carbonyl-CoA + NAD+ <=> 2-Oxocyclohexane-1-carbonyl-CoA + NADH + H+ (R05582, EC 1.1.1.-). Catalysed by 2-hydroxycyclohexanecarboxyl-CoA dehydrogenase: PQ455_04180, PQ455_18000.
- Cyclohexane-1-carboxylate => trans-4-Hydroxycyclohexanecarboxylate. Cyclohexane-1-carboxylate + 2 Reduced ferredoxin + Oxygen + 2 H+ <=> trans-4-Hydroxycyclohexanecarboxylate + 2 Oxidized ferredoxin + H2O (R13327, EC 1.14.15.40). Catalysed by 3-phenylpropionate/trans-cinnamate dioxygenase ferredoxin reductase component: PQ455_05285, PQ455_07860, PQ455_10965; ferredoxin, 2Fe-2S: PQ455_06810, PQ455_07865, PQ455_11000, PQ455_16455.
- 2-Hydroxy-2,4-pentadienoate => 4-Hydroxy-2-oxopentanoate. 2-Hydroxy-2,4-pentadienoate + H2O <=> 4-Hydroxy-2-oxopentanoate (R02601, EC 4.2.1.80). Catalysed by 2-keto-4-pentenoate hydratase: PQ455_05820, PQ455_11165.
- 4-Hydroxy-2-oxopentanoate => Acetaldehyde + Pyruvate. Acetaldehyde + Pyruvate <=> 4-Hydroxy-2-oxopentanoate (R00750, EC 4.1.3.39). Catalysed by 4-hydroxy 2-oxovalerate aldolase: dmpG (PQ455_11155).
- Acetaldehyde <=> Acetyl-CoA. Acetaldehyde + CoA + NAD+ <=> Acetyl-CoA + NADH + H+ (R00228, EC 1.2.1.10). Catalysed by acetaldehyde dehydrogenase: PQ455_11160.
- 2-Hydroxymuconate <=> gamma-Oxalocrotonate (R03966, EC 5.3.2.6). Catalysed by 4-oxalocrotonate tautomerase: PQ455_02160.
- 3-Oxoadipate => 3-Oxoadipyl-CoA. Succinyl-CoA + 3-Oxoadipate <=> Succinate + 3-Oxoadipyl-CoA (R02990, EC 2.8.3.6). Catalysed by 3-oxoadipate CoA-transferase, alpha subunit: PQ455_04030; 3-oxoadipate CoA-transferase, beta subunit: PQ455_04025.
- 3-Oxoadipyl-CoA => Succinyl-CoA + Acetyl-CoA. Succinyl-CoA + Acetyl-CoA <=> CoA + 3-Oxoadipyl-CoA (R00829, EC 2.3.1.16, 2.3.1.174). Catalysed by acetyl-CoA acyltransferase: PQ455_08895, PQ455_18665; 3-oxoadipyl-CoA thiolase: pcaF (PQ455_04020), pcaF (PQ455_12535).
- 3,4-Dihydroxybenzoate => 3-Carboxy-cis,cis-muconate. 3,4-Dihydroxybenzoate + Oxygen <=> 3-Carboxy-cis,cis-muconate (R01631, EC 1.13.11.3). Catalysed by protocatechuate 3,4-dioxygenase, alpha subunit: pcaG (PQ455_14620); protocatechuate 3,4-dioxygenase, beta subunit: pcaH (PQ455_14615).
- 3-Carboxy-cis,cis-muconate => 2-Carboxy-2,5-dihydro-5-oxofuran-2-acetate. 2-Carboxy-2,5-dihydro-5-oxofuran-2-acetate <=> 3-Carboxy-cis,cis-muconate (R03307, EC 5.5.1.2). Catalysed by 3-carboxy-cis,cis-muconate cycloisomerase: PQ455_14625.
- 2-Carboxy-2,5-dihydro-5-oxofuran-2-acetate <=> 2-Oxo-2,3-dihydrofuran-5-acetate. 2-Carboxy-2,5-dihydro-5-oxofuran-2-acetate <=> 2-Oxo-2,3-dihydrofuran-5-acetate + CO2 (R03470, EC 4.1.1.44). Catalysed by 4-carboxymuconolactone decarboxylase: PQ455_08635; 3-oxoadipate enol-lactonase / 4-carboxymuconolactone decarboxylase: pcaD.
- 4-Hydroxybenzoate <=> 3,4-Dihydroxybenzoate. 4-Hydroxybenzoate + Oxygen + NADPH + H+ <=> 3,4-Dihydroxybenzoate + NADP+ + H2O (R01298, EC 1.14.13.2). Catalysed by p-hydroxybenzoate 3-monooxygenase: pobA (PQ455_07735).
- 3-Hydroxypimeloyl-CoA => 3-Oxopimeloyl-CoA. 3-Hydroxypimeloyl-CoA + NAD+ <=> 3-Oxopimeloyl-CoA + NADH + H+ (R05305, EC 1.1.1.35). Catalysed by 3-hydroxyacyl-CoA dehydrogenase: PQ455_08900.
- 3-Oxopimeloyl-CoA => Glutaryl-CoA. 3-Oxopimeloyl-CoA + CoA <=> Glutaryl-CoA + Acetyl-CoA (R05586, EC 2.3.1.16). Catalysed by acetyl-CoA acyltransferase: PQ455_08895, PQ455_18665.
- Crotonoyl-CoA => (S)-3-Hydroxybutanoyl-CoA. (S)-3-Hydroxybutanoyl-CoA <=> Crotonoyl-CoA + H2O (R03026, EC 4.2.1.17). Catalysed by enoyl-CoA hydratase: PQ455_09220.
- (S)-3-Hydroxybutanoyl-CoA => Acetoacetyl-CoA. (S)-3-Hydroxybutanoyl-CoA + NADP+ <=> Acetoacetyl-CoA + NADPH + H+ (R01976, EC 1.1.1.157). Catalysed by 3-hydroxybutyryl-CoA dehydrogenase: PQ455_12505.
- Acetoacetyl-CoA => Acetyl-CoA. 2 Acetyl-CoA <=> CoA + Acetoacetyl-CoA (R00238, EC 2.3.1.16, 2.3.1.9). Catalysed by acetyl-CoA C-acetyltransferase: PQ455_18665, PQ455_10815, PQ455_10960, PQ455_18675; acetyl-CoA acyltransferase: PQ455_08895, PQ455_18665.
- 2,3-Dihydroxybenzoate => 3-Carboxy-2-hydroxymuconate semialdehyde. 2,3-Dihydroxybenzoate + Oxygen <=> 3-Carboxy-2-hydroxymuconate semialdehyde (R01507, EC 1.13.11.14). Catalysed by 2,3-dihydroxy-p-cumate/2,3-dihydroxybenzoate 3,4-dioxygenase: PQ455_10985.
- Benzoate => (1R,6S)-1,6-Dihydroxycyclohexa-2,4-diene-1-carboxylate. Benzoate + NADH + H+ + Oxygen <=> (1R,6S)-1,6-Dihydroxycyclohexa-2,4-diene-1-carboxylate + NAD+ (R05621, EC 1.14.12.10). Catalysed by benzoate/toluate 1,2-dioxygenase subunit alpha: PQ455_02550, PQ455_03745; benzoate/toluate 1,2-dioxygenase subunit beta: benB (PQ455_02555), PQ455_03740; benzoate/toluate 1,2-dioxygenase reductase component: benC (PQ455_02560).
- (1R,6S)-1,6-Dihydroxycyclohexa-2,4-diene-1-carboxylate => Catechol. (1R,6S)-1,6-Dihydroxycyclohexa-2,4-diene-1-carboxylate + NAD+ <=> Catechol + NADH + CO2 + H+ (R00813, EC 1.3.1.25). Catalysed by dihydroxycyclohexadiene carboxylate dehydrogenase: benD (PQ455_02565).
- Benzoate => (1R,6S)-1,6-Dihydroxycyclohexa-2,4-diene-1-carboxylate. Benzoate + NADPH + H+ + Oxygen <=> (1R,6S)-1,6-Dihydroxycyclohexa-2,4-diene-1-carboxylate + NADP+ (R05622, EC 1.14.12.10). Catalysed by benzoate/toluate 1,2-dioxygenase subunit alpha: PQ455_02550, PQ455_03745; benzoate/toluate 1,2-dioxygenase subunit beta: benB, PQ455_03740; benzoate/toluate 1,2-dioxygenase reductase component: benC.

Compounds on the reference map, across all species:
Pyruvate; Acetyl-CoA; Oxaloacetate; Acetaldehyde; Catechol; Succinyl-CoA; Phenol; 4-Hydroxybenzoate; Benzoate; 2,3-Dihydroxybenzoate; 3,4-Dihydroxybenzoate; Acetoacetyl-CoA; Benzoyl-CoA; Glutaryl-CoA; Hydroquinone; 3-Hydroxybenzoate; 2-Hydroxy-2,4-pentadienoate; 2,5-Dihydroxybenzoate; 2-Hydroxymuconate semialdehyde; 3-Oxoadipate; Crotonoyl-CoA; Pimeloyl-CoA; (S)-3-Hydroxybutanoyl-CoA; 3-Carboxy-cis,cis-muconate; 2-Carboxy-2,5-dihydro-5-oxofuran-2-acetate; Benzene; Resorcinol; 2-Maleylacetate; 3-Oxoadipyl-CoA; Glutaconyl-1-CoA; cis,cis-Muconate; 2-Hydroxymuconate; 4-Methoxybenzoate; Benzene-1,2,4-triol; 4-Hydroxybenzoyl-CoA; gamma-Oxalocrotonate; 2-Oxo-2,3-dihydrofuran-5-acetate; 4-Hydroxy-2-oxopentanoate; 2-Pyrone-4,6-dicarboxylate; 3-Hydroxy-cis,cis-muconate; 4-Oxocyclohexanecarboxylate; cis-1,2-Dihydrobenzene-1,2-diol; 4-Carboxy-4-hydroxy-2-oxoadipate; (1E,3E)-4-Hydroxybuta-1,3-diene-1,2,4-tricarboxylate; trans-4-Hydroxycyclohexanecarboxylate; (1E)-4-Oxobut-1-ene-1,2,4-tricarboxylate; 3-Carboxy-2-hydroxymuconate semialdehyde; 4-Carboxy-2-hydroxymuconate semialdehyde; 3-Carboxy-2,5-dihydro-5-oxofuran-2-acetate; 2-Hydroxy-2-hydropyrone-4,6-dicarboxylate; Parapyruvate; 4-Methylene-2-oxoglutarate; (1R,6S)-1,6-Dihydroxycyclohexa-2,4-diene-1-carboxylate; Cyclohexa-1,5-diene-1-carbonyl-CoA; 2-Aminobenzenesulfonate; 3-Sulfocatechol; 3-Hydroxypimeloyl-CoA; 3-Oxopimeloyl-CoA; 6-Carboxyhex-2-enoyl-CoA; 6-Hydroxycyclohex-1-ene-1-carbonyl-CoA; Cyclohexa-2,5-diene-1-carbonyl-CoA; Cyclohexa-1,4-diene-1-carbonyl-CoA; Cyclohex-1-ene-1-carbonyl-CoA; 2-Hydroxycyclohexane-1-carbonyl-CoA; 2-Oxocyclohexane-1-carbonyl-CoA; 6-Oxocyclohex-1-ene-1-carbonyl-CoA; Cyclohexane-1-carboxylate; Cyclohexane-1-carbonyl-CoA; 5-Carboxy-2-pentenoyl-CoA; (S)-5-Oxo-2,5-dihydrofuran-2-acetate; 3,4-Didehydroadipyl-CoA; 3,4-Didehydroadipyl-CoA semialdehyde; 2,3-Epoxy-2,3-dihydrobenzoyl-CoA; 2,6-Dihydroxybenzoate; cis-4-Hydroxycyclohexane-1-carboxylate; 4-Oxocyclohex-2-ene-1-carboxylate; 4-Oxocyclohex-2,5-dienecarboxylate

Modules complete in this genome:
- Benzoate degradation, benzoate => catechol / methylbenzoate => methylcatechol (M00551)
- Catechol ortho-cleavage, catechol => 3-oxoadipate (M00568)

Related pathways:
- Glycolysis / Gluconeogenesis; Citrate cycle (TCA cycle); Tyrosine metabolism; Phenylalanine metabolism; Chlorocyclohexane and chlorobenzene degradation; Aminobenzoate degradation; Folate biosynthesis
